# Carbon fixation pathways in prokaryotes - Kocuria flava
KEGG pathway kfv00720
Organism: Kocuria flava (Prokaryotes > Bacteria > Actinomycetota > Kocuria)
The steps and any description are KEGG's general ones. This genome's genes are matched to them by orthology.
Class: Metabolism > Energy metabolism

Carbon fixation is an important pathway for autotrophs living in various environments. Plants and cyanobacteria fix CO2 as organic compounds using solar energy mainly by the reductive pentose phosphate cycle (also called Calvin cycle, Calvin-Benson cycle, or Calvin-Benson-Bassham cycle). There are, at least, five additional carbon fixation pathways known to exist in autotrophic bacteria and archaea, which differ in reducing compounds, energy source, and oxygen sensitivity of enzymes. (i) The reductive citric acid cycle (Arnon-Buchanan cycle) is found in microaerophiles and anaerobes, such as green sulfur bacteria. In one complete turn of this cycle, four molecules of CO2 are fixed by the enzymes that are sensitive to oxygen, resulting in the production of one molecule of oxaloacetate, which is itself an intermediate of the cycle. (ii) The reductive acetyl-CoA pathway (Wood-Ljungdahl pathway) is found in strictly anaerobic bacteria and archaea (Proteobacteria, Planctomycetes, Spirochaetes, and Euryarchaeota), some of which are methane-forming. A bifunctional enzyme, carbon monoxide dehydrogenase/acetyl-CoA synthase, catalyzes the reactions from CO2 to CO and from CO2 to a methyl group, and then to generate acetyl-CoA. (iii) The 3-hydroxypropionate bicycle is found in some green non-sulphur bacteria of the family Chloroflexaceae. In one complete turn of this bicycle, three molecules of bicarbonate are converted into one molecule of pyruvate. In addition, this bicycle provides the secondary benefit of useful intermediates for biosynthesis: acetyl-CoA, glyoxylate, and succinyl-CoA. (iv) The hydroxypropionate-hydroxybutyrate cycle is found in aerobic Crenarchaeota, Acidianus, Metallosphaera, and Sulfolobales. Some of the intermediates and the carboxylation reactions are the same as in the 3-hydroxypropionate bicycle. One complete turn of this cycle generates two molecules of acetyl-CoA, one of which is reutilized in the the cycle and the other is removed for cell material biosynthesis. (v) The dicarboxylate-hydroxybutyrate cycle was named after its intermediates: succinate (a kind of dicarboxylate) and hydroxybutyrate. This cycle has been found only in Ignicoccus hospitals, a strictly anaerobic hyperthermophilic archaea. Recent genome study suggests that this cycle may exist in Desulfurococcales (to which Ignicoccus belongs) and Thermoproteales (a taxon close to the origin of archaea). The first half of the cycle, from acetyl-CoA to succinate-CoA, corresponds to the reductive citric acid cycle and the latter half of the cycle, from succinate-CoA to two molecules of acetyl-CoA, corresponds to the hydroxypropionate-hydroxybutyrate cycle.

Phosphate acetyltransferase-acetate kinase pathway, acetyl-CoA => acetate (module M00579, complete in this genome)
1) Acetyl-CoA <=> Acetyl phosphate. Acetyl-CoA + Orthophosphate <=> CoA + Acetyl phosphate (R00230, EC 2.3.1.8). Catalysed by phosphate acetyltransferase: AS188_01595.
2) Acetyl phosphate <=> Acetate. ATP + Acetate <=> ADP + Acetyl phosphate (R00315, EC 2.7.2.1). Catalysed by acetate kinase: AS188_01600.

Reductive citrate cycle (Arnon-Buchanan cycle) (module M00173, partly present)
1) Acetyl-CoA => Pyruvate. Reaction R01196 or R10866. No gene is listed for this step.
2) Pyruvate => Phosphoenolpyruvate. ATP + Pyruvate + H2O <=> AMP + Phosphoenolpyruvate + Orthophosphate (R00199, EC 2.7.9.2). Catalysed by pyruvate, water dikinase: AS188_05855.
3) Phosphoenolpyruvate => Oxaloacetate. Orthophosphate + Oxaloacetate <=> H2O + Phosphoenolpyruvate + CO2 (R00345, EC 4.1.1.31). Catalysed by phosphoenolpyruvate carboxylase: AS188_01615.
* Alternative to steps 2-3: Pyruvate => Oxaloacetate. ATP + Pyruvate + HCO3- <=> ADP + Orthophosphate + Oxaloacetate (R00344, EC 6.4.1.1). Catalysed by pyruvate carboxylase: AS188_08880.
4) Oxaloacetate => (S)-Malate. (S)-Malate + NAD+ <=> Oxaloacetate + NADH + H+ (R00342, EC 1.1.1.37). Catalysed by malate dehydrogenase: AS188_09165.
5) (S)-Malate <=> Fumarate. (S)-Malate <=> Fumarate + H2O (R01082, EC 4.2.1.2). Catalysed by fumarate hydratase, class II: aspA (AS188_07115).
6) Fumarate <=> Succinate. Quinone + Succinate <=> Hydroquinone + Fumarate (R02164, EC 1.3.5.1). Catalysed by succinate dehydrogenase flavoprotein subunit: sdhA (AS188_01100), AS188_06955; succinate dehydrogenase iron-sulfur subunit: AS188_00765, AS188_01105, AS188_06950; succinate dehydrogenase cytochrome b subunit: AS188_00760, AS188_01095, AS188_06965; succinate dehydrogenase membrane anchor subunit: AS188_06960.
7) Succinate => Succinyl-CoA. ATP + Succinate + CoA <=> ADP + Orthophosphate + Succinyl-CoA (R00405, EC 6.2.1.5). Catalysed by succinyl-CoA synthetase alpha subunit: AS188_06695; succinyl-CoA synthetase beta subunit: AS188_06690.
8) Succinyl-CoA => 2-Oxoglutarate. Reaction R01197. No gene is listed for this step.
9) 2-Oxoglutarate => Isocitrate. Isocitrate + NADP+ <=> 2-Oxoglutarate + CO2 + NADPH + H+ (R00267, EC 1.1.1.42). Catalysed by isocitrate dehydrogenase: AS188_06870.
10) Isocitrate => cis-Aconitate. Isocitrate <=> cis-Aconitate + H2O (R01900, EC 4.2.1.3). Catalysed by aconitate hydratase A / 2-methylisocitrate dehydratase: acnA (AS188_09255).
11) cis-Aconitate => Citrate. Citrate <=> cis-Aconitate + H2O (R01325, EC 4.2.1.3). Catalysed by aconitate hydratase A / 2-methylisocitrate dehydratase: acnA.
12) Citrate => (3S)-Citryl-CoA. Reaction R01322. No gene is listed for this step.
13) (3S)-Citryl-CoA => Oxaloacetate + Acetyl-CoA. Reaction R00354. No gene is listed for this step.

Further reactions
* Acetyl-CoA => Malonyl-CoA. ATP + Acetyl-CoA + HCO3- <=> ADP + Orthophosphate + Malonyl-CoA (R00742, EC 6.4.1.2). Catalysed by acetyl-CoA carboxylase, biotin carboxylase subunit: AS188_04215; acetyl-CoA carboxylase biotin carboxyl carrier protein: AS188_04220.
* Acetoacetyl-CoA => Acetyl-CoA. 2 Acetyl-CoA <=> CoA + Acetoacetyl-CoA (R00238, EC 2.3.1.9). Catalysed by acetyl-CoA C-acetyltransferase: AS188_00800, AS188_04280, AS188_08065.
* 10-Formyltetrahydrofolate => 5,10-Methenyltetrahydrofolate. 5,10-Methenyltetrahydrofolate + H2O <=> 10-Formyltetrahydrofolate + H+ (R01655, EC 3.5.4.9). Catalysed by methylenetetrahydrofolate dehydrogenase (NADP+) / methenyltetrahydrofolate cyclohydrolase: AS188_06920; methenyltetrahydrofolate cyclohydrolase: AS188_00155.
* 5,10-Methenyltetrahydrofolate => 5,10-Methylenetetrahydrofolate. 5,10-Methylenetetrahydrofolate + NADP+ <=> 5,10-Methenyltetrahydrofolate + NADPH (R01220, EC 1.5.1.5). Catalysed by methylenetetrahydrofolate dehydrogenase (NADP+) / methenyltetrahydrofolate cyclohydrolase: AS188_06920.
* Acetate => Acetyl-CoA. ATP + Acetate + CoA <=> AMP + Diphosphate + Acetyl-CoA (R00235, EC 6.2.1.1). Catalysed by acetyl-CoA synthetase: AS188_00755, AS188_06190, AS188_14775.

Modules complete in this genome
* Phosphate acetyltransferase-acetate kinase pathway, acetyl-CoA => acetate (M00579)
